# RAB28
Organism: Homo sapiens
Evidence: text mining, prediction, high-throughput screens or automatic expansion of pathway diagrams; not curated as such by hand
Identifier: P51157
Protein name: Ras-related protein Rab-28

Text-mined or predicted regulation:
Transcription factors without a cited paper, each regulates transcription of RAB28: CEBPA, E2F4, ETS1, FOXA1, SOX2, TFAP2C [PAZAR, DoRothEA confidence D]

Intercellular roles and location: intracellular, plasma membrane